MapMan bin: Phytohormone action > auxin > biosynthesis > indole-3-pyruvic acid (IPyA) pathway > tryptophan aminotransferase
Species: Selaginella moellendorffii
Database: MapMan bin assignment (PLAZA 5.0)
Identifier: 11.2.1.1.1
Parent bin: Phytohormone action > auxin > biosynthesis > indole-3-pyruvic acid (IPyA) pathway

Genes assigned to this bin (1):
- SMO115G0195
